Selenocysteinyl-tRNA(Sec) biosynthesis in Devosia marina

Class: Aminoacyl-tRNA biosynthesis. Proteins placed by automatic annotation (unreviewed entries).

Sub-pathway: L-seryl-tRNA(Sec) from L-serine and tRNA(Sec)
Step 1 of 1: serine--tRNA ligase (EC 6.1.1.11). Genes: serS (GO014_03085, A0A7X3FNT5)
  tRNA(Ser) + L-serine + ATP = L-seryl-tRNA(Ser) + AMP + diphosphate + H(+) [RHEA:12292]
  tRNA(Sec) + L-serine + ATP = L-seryl-tRNA(Sec) + AMP + diphosphate + H(+) [RHEA:42580]
